Regulon: Lj6g3v0030190 targets (part 1 of 2)
Species: Lotus japonicus
Database: PlantRegMap
Method: promoter scan with the factor's binding motif, no further support

Genes with the motif in their promoter (4382):
Lj0g3v0000139 Lj0g3v0000229 Lj0g3v0000279 Lj0g3v0000289 Lj0g3v0000359 Lj0g3v0000949 Lj0g3v0000959 Lj0g3v0000979 Lj0g3v0001009 Lj0g3v0001539 Lj0g3v0001829 Lj0g3v0001839 Lj0g3v0002249 Lj0g3v0002439 Lj0g3v0002449 Lj0g3v0002939 Lj0g3v0002949 Lj0g3v0002959 Lj0g3v0002989 Lj0g3v0002999 Lj0g3v0003009 Lj0g3v0003029 Lj0g3v0003039 Lj0g3v0003049 Lj0g3v0003059
Lj0g3v0003099 Lj0g3v0003109 Lj0g3v0003119 Lj0g3v0003129 Lj0g3v0003389 Lj0g3v0003439 Lj0g3v0003449 Lj0g3v0003499 Lj0g3v0003509 Lj0g3v0003559 Lj0g3v0003579 Lj0g3v0003589 Lj0g3v0003619 Lj0g3v0003629 Lj0g3v0003869 Lj0g3v0004469 Lj0g3v0004709 Lj0g3v0004999 Lj0g3v0005059 Lj0g3v0005069 Lj0g3v0005349 Lj0g3v0006089 Lj0g3v0006149 Lj0g3v0006359 Lj0g3v0006369
Lj0g3v0006559 Lj0g3v0006899 Lj0g3v0007119 Lj0g3v0007139 Lj0g3v0007369 Lj0g3v0008259 Lj0g3v0008269 Lj0g3v0008369 Lj0g3v0008729 Lj0g3v0009179 Lj0g3v0009239 Lj0g3v0009749 Lj0g3v0009769 Lj0g3v0010329 Lj0g3v0010719 Lj0g3v0010839 Lj0g3v0010879 Lj0g3v0011189 Lj0g3v0011209 Lj0g3v0011309 Lj0g3v0012229 Lj0g3v0012319 Lj0g3v0012329 Lj0g3v0012359 Lj0g3v0012799
Lj0g3v0013619 Lj0g3v0013699 Lj0g3v0013919 Lj0g3v0014149 Lj0g3v0014199 Lj0g3v0014229 Lj0g3v0014239 Lj0g3v0014319 Lj0g3v0014469 Lj0g3v0014519 Lj0g3v0014639 Lj0g3v0014669 Lj0g3v0014689 Lj0g3v0014749 Lj0g3v0014899 Lj0g3v0015019 Lj0g3v0015029 Lj0g3v0015169 Lj0g3v0015479 Lj0g3v0015589 Lj0g3v0015709 Lj0g3v0015799 Lj0g3v0016299 Lj0g3v0016339 Lj0g3v0016449
Lj0g3v0016839 Lj0g3v0016849 Lj0g3v0016939 Lj0g3v0017239 Lj0g3v0017299 Lj0g3v0017309 Lj0g3v0017319 Lj0g3v0018259 Lj0g3v0018919 Lj0g3v0018969 Lj0g3v0019209 Lj0g3v0019459 Lj0g3v0019669 Lj0g3v0019679 Lj0g3v0019819 Lj0g3v0019929 Lj0g3v0020099 Lj0g3v0020159 Lj0g3v0020199 Lj0g3v0020269 Lj0g3v0020509 Lj0g3v0020549 Lj0g3v0020629 Lj0g3v0020639 Lj0g3v0020649
Lj0g3v0020859 Lj0g3v0020869 Lj0g3v0020889 Lj0g3v0021009 Lj0g3v0021299 Lj0g3v0021359 Lj0g3v0021409 Lj0g3v0021449 Lj0g3v0021469 Lj0g3v0021649 Lj0g3v0022129 Lj0g3v0022179 Lj0g3v0022669 Lj0g3v0022829 Lj0g3v0022839 Lj0g3v0022859 Lj0g3v0022879 Lj0g3v0022889 Lj0g3v0022909 Lj0g3v0022919 Lj0g3v0022959 Lj0g3v0022969 Lj0g3v0022989 Lj0g3v0023099 Lj0g3v0023109
Lj0g3v0023209 Lj0g3v0023259 Lj0g3v0023269 Lj0g3v0023469 Lj0g3v0023549 Lj0g3v0023589 Lj0g3v0023979 Lj0g3v0024009 Lj0g3v0024019 Lj0g3v0024049 Lj0g3v0024059 Lj0g3v0024319 Lj0g3v0024769 Lj0g3v0024799 Lj0g3v0026799 Lj0g3v0026929 Lj0g3v0027019 Lj0g3v0032209 Lj0g3v0032269 Lj0g3v0032359 Lj0g3v0032549 Lj0g3v0032659 Lj0g3v0032679 Lj0g3v0032689 Lj0g3v0032989
Lj0g3v0033069 Lj0g3v0033089 Lj0g3v0033479 Lj0g3v0033739 Lj0g3v0034069 Lj0g3v0034079 Lj0g3v0034089 Lj0g3v0034139 Lj0g3v0034389 Lj0g3v0034519 Lj0g3v0034919 Lj0g3v0034979 Lj0g3v0035349 Lj0g3v0035399 Lj0g3v0035409 Lj0g3v0035489 Lj0g3v0035499 Lj0g3v0035539 Lj0g3v0035569 Lj0g3v0035769 Lj0g3v0035779 Lj0g3v0035819 Lj0g3v0035829 Lj0g3v0036219 Lj0g3v0036259
Lj0g3v0036639 Lj0g3v0036659 Lj0g3v0036869 Lj0g3v0037019 Lj0g3v0037069 Lj0g3v0037189 Lj0g3v0037209 Lj0g3v0037289 Lj0g3v0037579 Lj0g3v0037949 Lj0g3v0038019 Lj0g3v0038229 Lj0g3v0038299 Lj0g3v0038669 Lj0g3v0038859 Lj0g3v0039269 Lj0g3v0039309 Lj0g3v0039319 Lj0g3v0039329 Lj0g3v0039769 Lj0g3v0039779 Lj0g3v0039819 Lj0g3v0040299 Lj0g3v0040429 Lj0g3v0040609
Lj0g3v0040649 Lj0g3v0041079 Lj0g3v0041219 Lj0g3v0041479 Lj0g3v0042009 Lj0g3v0042149 Lj0g3v0042289 Lj0g3v0042419 Lj0g3v0042429 Lj0g3v0042639 Lj0g3v0042709 Lj0g3v0042789 Lj0g3v0042809 Lj0g3v0043039 Lj0g3v0043069 Lj0g3v0043189 Lj0g3v0043349 Lj0g3v0043429 Lj0g3v0043679 Lj0g3v0043689 Lj0g3v0043869 Lj0g3v0043989 Lj0g3v0045299 Lj0g3v0045419 Lj0g3v0045699
Lj0g3v0045719 Lj0g3v0045769 Lj0g3v0045859 Lj0g3v0046029 Lj0g3v0046229 Lj0g3v0046329 Lj0g3v0046339 Lj0g3v0046559 Lj0g3v0046569 Lj0g3v0046579 Lj0g3v0046719 Lj0g3v0047099 Lj0g3v0047259 Lj0g3v0047649 Lj0g3v0047659 Lj0g3v0047679 Lj0g3v0047879 Lj0g3v0047989 Lj0g3v0048279 Lj0g3v0048289 Lj0g3v0048309 Lj0g3v0048429 Lj0g3v0048649 Lj0g3v0048849 Lj0g3v0048899
Lj0g3v0048989 Lj0g3v0049239 Lj0g3v0049269 Lj0g3v0049369 Lj0g3v0049379 Lj0g3v0049469 Lj0g3v0049749 Lj0g3v0049909 Lj0g3v0049929 Lj0g3v0050019 Lj0g3v0050049 Lj0g3v0050059 Lj0g3v0050309 Lj0g3v0050509 Lj0g3v0050519 Lj0g3v0050589 Lj0g3v0050639 Lj0g3v0054359 Lj0g3v0055019 Lj0g3v0055029 Lj0g3v0055139 Lj0g3v0055359 Lj0g3v0055459 Lj0g3v0055489 Lj0g3v0055499
Lj0g3v0056249 Lj0g3v0056439 Lj0g3v0056449 Lj0g3v0056789 Lj0g3v0056799 Lj0g3v0057109 Lj0g3v0057119 Lj0g3v0057419 Lj0g3v0057629 Lj0g3v0057649 Lj0g3v0057809 Lj0g3v0058459 Lj0g3v0058559 Lj0g3v0058639 Lj0g3v0058879 Lj0g3v0058939 Lj0g3v0058949 Lj0g3v0059299 Lj0g3v0059309 Lj0g3v0059319 Lj0g3v0059689 Lj0g3v0059749 Lj0g3v0059809 Lj0g3v0059819 Lj0g3v0059859
Lj0g3v0060259 Lj0g3v0060639 Lj0g3v0060649 Lj0g3v0060829 Lj0g3v0060919 Lj0g3v0060929 Lj0g3v0060939 Lj0g3v0060989 Lj0g3v0061189 Lj0g3v0061399 Lj0g3v0061409 Lj0g3v0061419 Lj0g3v0061429 Lj0g3v0061459 Lj0g3v0061469 Lj0g3v0061479 Lj0g3v0061609 Lj0g3v0061619 Lj0g3v0061639 Lj0g3v0061649 Lj0g3v0062609 Lj0g3v0063279 Lj0g3v0063929 Lj0g3v0063949 Lj0g3v0063989
Lj0g3v0064049 Lj0g3v0064509 Lj0g3v0064709 Lj0g3v0064869 Lj0g3v0064929 Lj0g3v0065249 Lj0g3v0065269 Lj0g3v0065489 Lj0g3v0066189 Lj0g3v0066249 Lj0g3v0067059 Lj0g3v0067129 Lj0g3v0067179 Lj0g3v0067259 Lj0g3v0067289 Lj0g3v0067379 Lj0g3v0067409 Lj0g3v0067479 Lj0g3v0067949 Lj0g3v0067999 Lj0g3v0068819 Lj0g3v0068919 Lj0g3v0068929 Lj0g3v0068999 Lj0g3v0069039
Lj0g3v0069459 Lj0g3v0069499 Lj0g3v0069649 Lj0g3v0069659 Lj0g3v0069689 Lj0g3v0069909 Lj0g3v0070229 Lj0g3v0070239 Lj0g3v0070359 Lj0g3v0070489 Lj0g3v0070919 Lj0g3v0070989 Lj0g3v0070999 Lj0g3v0071139 Lj0g3v0071519 Lj0g3v0071529 Lj0g3v0071559 Lj0g3v0071739 Lj0g3v0071809 Lj0g3v0071869 Lj0g3v0071949 Lj0g3v0072169 Lj0g3v0072289 Lj0g3v0072359 Lj0g3v0072809
Lj0g3v0072989 Lj0g3v0073439 Lj0g3v0073449 Lj0g3v0073649 Lj0g3v0074139 Lj0g3v0074219 Lj0g3v0074479 Lj0g3v0074619 Lj0g3v0074809 Lj0g3v0075129 Lj0g3v0075219 Lj0g3v0075409 Lj0g3v0075419 Lj0g3v0075429 Lj0g3v0075439 Lj0g3v0075599 Lj0g3v0075679 Lj0g3v0075719 Lj0g3v0075899 Lj0g3v0076109 Lj0g3v0076159 Lj0g3v0076229 Lj0g3v0076419 Lj0g3v0076429 Lj0g3v0076499
Lj0g3v0076559 Lj0g3v0076729 Lj0g3v0076749 Lj0g3v0077269 Lj0g3v0077589 Lj0g3v0077759 Lj0g3v0077809 Lj0g3v0078179 Lj0g3v0078509 Lj0g3v0078519 Lj0g3v0078539 Lj0g3v0078789 Lj0g3v0078829 Lj0g3v0079029 Lj0g3v0079429 Lj0g3v0079489 Lj0g3v0079559 Lj0g3v0079569 Lj0g3v0079639 Lj0g3v0079709 Lj0g3v0080509 Lj0g3v0080699 Lj0g3v0081439 Lj0g3v0081449 Lj0g3v0081749
Lj0g3v0081959 Lj0g3v0082069 Lj0g3v0082109 Lj0g3v0082189 Lj0g3v0082199 Lj0g3v0082239 Lj0g3v0082649 Lj0g3v0082659 Lj0g3v0082679 Lj0g3v0082719 Lj0g3v0082829 Lj0g3v0082929 Lj0g3v0083149 Lj0g3v0083189 Lj0g3v0083309 Lj0g3v0083769 Lj0g3v0084239 Lj0g3v0084359 Lj0g3v0084519 Lj0g3v0084529 Lj0g3v0084739 Lj0g3v0084749 Lj0g3v0085049 Lj0g3v0085109 Lj0g3v0085139
Lj0g3v0085179 Lj0g3v0085449 Lj0g3v0085569 Lj0g3v0086609 Lj0g3v0086759 Lj0g3v0086829 Lj0g3v0086929 Lj0g3v0086999 Lj0g3v0087599 Lj0g3v0087729 Lj0g3v0088319 Lj0g3v0088629 Lj0g3v0089169 Lj0g3v0089209 Lj0g3v0089459 Lj0g3v0090389 Lj0g3v0090769 Lj0g3v0090999 Lj0g3v0091149 Lj0g3v0091189 Lj0g3v0091229 Lj0g3v0091659 Lj0g3v0092059 Lj0g3v0092119 Lj0g3v0092179
Lj0g3v0092259 Lj0g3v0092809 Lj0g3v0093219 Lj0g3v0093249 Lj0g3v0093319 Lj0g3v0094329 Lj0g3v0094339 Lj0g3v0094679 Lj0g3v0094709 Lj0g3v0094719 Lj0g3v0094729 Lj0g3v0094749 Lj0g3v0094769 Lj0g3v0094839 Lj0g3v0094849 Lj0g3v0095409 Lj0g3v0095469 Lj0g3v0095479 Lj0g3v0095709 Lj0g3v0096049 Lj0g3v0096319 Lj0g3v0096549 Lj0g3v0096819 Lj0g3v0096979 Lj0g3v0097019
Lj0g3v0097459 Lj0g3v0097539 Lj0g3v0097639 Lj0g3v0097679 Lj0g3v0097709 Lj0g3v0097769 Lj0g3v0098169 Lj0g3v0098349 Lj0g3v0098379 Lj0g3v0098509 Lj0g3v0098529 Lj0g3v0098839 Lj0g3v0099019 Lj0g3v0099249 Lj0g3v0099289 Lj0g3v0099589 Lj0g3v0100499 Lj0g3v0100829 Lj0g3v0101539 Lj0g3v0101849 Lj0g3v0101949 Lj0g3v0102149 Lj0g3v0102239 Lj0g3v0102279 Lj0g3v0102439
Lj0g3v0102569 Lj0g3v0102779 Lj0g3v0102789 Lj0g3v0102799 Lj0g3v0102819 Lj0g3v0102829 Lj0g3v0102919 Lj0g3v0103009 Lj0g3v0104209 Lj0g3v0104439 Lj0g3v0104669 Lj0g3v0104689 Lj0g3v0105109 Lj0g3v0105119 Lj0g3v0105749 Lj0g3v0105869 Lj0g3v0106309 Lj0g3v0107149 Lj0g3v0109549 Lj0g3v0109669 Lj0g3v0109949 Lj0g3v0110109 Lj0g3v0110949 Lj0g3v0110969 Lj0g3v0111069
Lj0g3v0111229 Lj0g3v0111569 Lj0g3v0111909 Lj0g3v0111919 Lj0g3v0111989 Lj0g3v0112119 Lj0g3v0112219 Lj0g3v0112669 Lj0g3v0112859 Lj0g3v0112899 Lj0g3v0112999 Lj0g3v0113059 Lj0g3v0113599 Lj0g3v0113609 Lj0g3v0113689 Lj0g3v0113699 Lj0g3v0113719 Lj0g3v0113949 Lj0g3v0113959 Lj0g3v0114009 Lj0g3v0114019 Lj0g3v0114349 Lj0g3v0114579 Lj0g3v0114709 Lj0g3v0114719
Lj0g3v0114769 Lj0g3v0114999 Lj0g3v0115039 Lj0g3v0115139 Lj0g3v0115569 Lj0g3v0116309 Lj0g3v0117049 Lj0g3v0117189 Lj0g3v0117549 Lj0g3v0118319 Lj0g3v0118579 Lj0g3v0118619 Lj0g3v0119059 Lj0g3v0119239 Lj0g3v0119249 Lj0g3v0119369 Lj0g3v0119469 Lj0g3v0119689 Lj0g3v0120139 Lj0g3v0120219 Lj0g3v0120319 Lj0g3v0120399 Lj0g3v0120449 Lj0g3v0120839 Lj0g3v0120989
Lj0g3v0121099 Lj0g3v0121269 Lj0g3v0121509 Lj0g3v0121619 Lj0g3v0121679 Lj0g3v0121699 Lj0g3v0122019 Lj0g3v0122439 Lj0g3v0122479 Lj0g3v0122999 Lj0g3v0123009 Lj0g3v0123259 Lj0g3v0123349 Lj0g3v0123619 Lj0g3v0123929 Lj0g3v0124079 Lj0g3v0124089 Lj0g3v0124369 Lj0g3v0124389 Lj0g3v0124489 Lj0g3v0124499 Lj0g3v0124509 Lj0g3v0124529 Lj0g3v0124539 Lj0g3v0124639
Lj0g3v0124799 Lj0g3v0124809 Lj0g3v0124849 Lj0g3v0124859 Lj0g3v0124909 Lj0g3v0124919 Lj0g3v0125019 Lj0g3v0125079 Lj0g3v0125319 Lj0g3v0125649 Lj0g3v0125829 Lj0g3v0125839 Lj0g3v0126399 Lj0g3v0126489 Lj0g3v0126899 Lj0g3v0127149 Lj0g3v0127299 Lj0g3v0127389 Lj0g3v0127679 Lj0g3v0127769 Lj0g3v0127779 Lj0g3v0127859 Lj0g3v0127869 Lj0g3v0128139 Lj0g3v0128239
Lj0g3v0128459 Lj0g3v0129289 Lj0g3v0129339 Lj0g3v0129499 Lj0g3v0129549 Lj0g3v0129579 Lj0g3v0129589 Lj0g3v0129769 Lj0g3v0129899 Lj0g3v0130079 Lj0g3v0130249 Lj0g3v0130459 Lj0g3v0130479 Lj0g3v0131089 Lj0g3v0131329 Lj0g3v0131389 Lj0g3v0131479 Lj0g3v0131809 Lj0g3v0131879 Lj0g3v0132919 Lj0g3v0132989 Lj0g3v0133499 Lj0g3v0133609 Lj0g3v0134229 Lj0g3v0134359
Lj0g3v0134909 Lj0g3v0134949 Lj0g3v0135179 Lj0g3v0135219 Lj0g3v0135329 Lj0g3v0135529 Lj0g3v0136329 Lj0g3v0136609 Lj0g3v0137109 Lj0g3v0137319 Lj0g3v0137369 Lj0g3v0137719 Lj0g3v0137829 Lj0g3v0137979 Lj0g3v0137999 Lj0g3v0138019 Lj0g3v0138419 Lj0g3v0138429 Lj0g3v0138569 Lj0g3v0138689 Lj0g3v0138849 Lj0g3v0138959 Lj0g3v0139049 Lj0g3v0139179 Lj0g3v0139549
Lj0g3v0139779 Lj0g3v0139879 Lj0g3v0140019 Lj0g3v0140059 Lj0g3v0140149 Lj0g3v0140339 Lj0g3v0140349 Lj0g3v0141059 Lj0g3v0141079 Lj0g3v0141089 Lj0g3v0141119 Lj0g3v0141249 Lj0g3v0141459 Lj0g3v0141759 Lj0g3v0141809 Lj0g3v0142119 Lj0g3v0142199 Lj0g3v0142779 Lj0g3v0142829 Lj0g3v0142979 Lj0g3v0143019 Lj0g3v0143189 Lj0g3v0143329 Lj0g3v0143519 Lj0g3v0143709
Lj0g3v0143749 Lj0g3v0143919 Lj0g3v0144199 Lj0g3v0144449 Lj0g3v0144899 Lj0g3v0145289 Lj0g3v0145299 Lj0g3v0145339 Lj0g3v0145489 Lj0g3v0145549 Lj0g3v0145589 Lj0g3v0146439 Lj0g3v0146539 Lj0g3v0146559 Lj0g3v0146589 Lj0g3v0147039 Lj0g3v0147099 Lj0g3v0147669 Lj0g3v0147699 Lj0g3v0148209 Lj0g3v0148359 Lj0g3v0148539 Lj0g3v0148929 Lj0g3v0148969 Lj0g3v0149119
Lj0g3v0149399 Lj0g3v0149499 Lj0g3v0149549 Lj0g3v0149559 Lj0g3v0149589 Lj0g3v0149959 Lj0g3v0150009 Lj0g3v0150229 Lj0g3v0150329 Lj0g3v0150949 Lj0g3v0151169 Lj0g3v0151179 Lj0g3v0151239 Lj0g3v0151649 Lj0g3v0151819 Lj0g3v0152039 Lj0g3v0152209 Lj0g3v0152249 Lj0g3v0152279 Lj0g3v0152289 Lj0g3v0152389 Lj0g3v0152429 Lj0g3v0153229 Lj0g3v0153479 Lj0g3v0153549
Lj0g3v0153569 Lj0g3v0153669 Lj0g3v0153689 Lj0g3v0153849 Lj0g3v0153949 Lj0g3v0154079 Lj0g3v0154669 Lj0g3v0155209 Lj0g3v0155219 Lj0g3v0155399 Lj0g3v0155689 Lj0g3v0155699 Lj0g3v0155749 Lj0g3v0155759 Lj0g3v0156189 Lj0g3v0156199 Lj0g3v0156409 Lj0g3v0156519 Lj0g3v0156599 Lj0g3v0156849 Lj0g3v0156879 Lj0g3v0156909 Lj0g3v0157139 Lj0g3v0157379 Lj0g3v0157409
Lj0g3v0157489 Lj0g3v0158019 Lj0g3v0158159 Lj0g3v0158249 Lj0g3v0158409 Lj0g3v0158419 Lj0g3v0158429 Lj0g3v0158779 Lj0g3v0158859 Lj0g3v0159069 Lj0g3v0159089 Lj0g3v0159119 Lj0g3v0159469 Lj0g3v0159609 Lj0g3v0160119 Lj0g3v0160149 Lj0g3v0160199 Lj0g3v0160229 Lj0g3v0161039 Lj0g3v0161139 Lj0g3v0161259 Lj0g3v0161269 Lj0g3v0161529 Lj0g3v0161539 Lj0g3v0161639
Lj0g3v0162039 Lj0g3v0162059 Lj0g3v0162219 Lj0g3v0162229 Lj0g3v0162779 Lj0g3v0163059 Lj0g3v0163269 Lj0g3v0163399 Lj0g3v0163409 Lj0g3v0163719 Lj0g3v0163839 Lj0g3v0163939 Lj0g3v0163949 Lj0g3v0163979 Lj0g3v0163999 Lj0g3v0164019 Lj0g3v0164159 Lj0g3v0164219 Lj0g3v0164249 Lj0g3v0164279 Lj0g3v0164829 Lj0g3v0165089 Lj0g3v0165419 Lj0g3v0165709 Lj0g3v0165729
Lj0g3v0165759 Lj0g3v0165959 Lj0g3v0166529 Lj0g3v0167269 Lj0g3v0167409 Lj0g3v0167579 Lj0g3v0167739 Lj0g3v0167749 Lj0g3v0167819 Lj0g3v0167869 Lj0g3v0168029 Lj0g3v0168169 Lj0g3v0168459 Lj0g3v0168569 Lj0g3v0169269 Lj0g3v0169389 Lj0g3v0169399 Lj0g3v0169459 Lj0g3v0169469 Lj0g3v0169809 Lj0g3v0170019 Lj0g3v0170039 Lj0g3v0170699 Lj0g3v0170969 Lj0g3v0171099
Lj0g3v0171249 Lj0g3v0171259 Lj0g3v0171749 Lj0g3v0172189 Lj0g3v0172599 Lj0g3v0172729 Lj0g3v0172769 Lj0g3v0173319 Lj0g3v0173339 Lj0g3v0173419 Lj0g3v0173499 Lj0g3v0174029 Lj0g3v0174049 Lj0g3v0174519 Lj0g3v0174639 Lj0g3v0174689 Lj0g3v0174829 Lj0g3v0175049 Lj0g3v0175119 Lj0g3v0175149 Lj0g3v0175169 Lj0g3v0175179 Lj0g3v0175189 Lj0g3v0175269 Lj0g3v0175549
Lj0g3v0175679 Lj0g3v0176349 Lj0g3v0176429 Lj0g3v0176759 Lj0g3v0177109 Lj0g3v0177699 Lj0g3v0177739 Lj0g3v0178039 Lj0g3v0178279 Lj0g3v0178979 Lj0g3v0179019 Lj0g3v0179039 Lj0g3v0179159 Lj0g3v0179279 Lj0g3v0179289 Lj0g3v0179449 Lj0g3v0179469 Lj0g3v0179769 Lj0g3v0180049 Lj0g3v0180139 Lj0g3v0180499 Lj0g3v0181099 Lj0g3v0181289 Lj0g3v0181729 Lj0g3v0182029
Lj0g3v0182379 Lj0g3v0182389 Lj0g3v0183559 Lj0g3v0183699 Lj0g3v0183909 Lj0g3v0184059 Lj0g3v0184339 Lj0g3v0184969 Lj0g3v0185099 Lj0g3v0185179 Lj0g3v0185259 Lj0g3v0185329 Lj0g3v0185419 Lj0g3v0185459 Lj0g3v0185749 Lj0g3v0185779 Lj0g3v0185869 Lj0g3v0186079 Lj0g3v0186169 Lj0g3v0186209 Lj0g3v0186249 Lj0g3v0186419 Lj0g3v0187399 Lj0g3v0187609 Lj0g3v0187629
Lj0g3v0187639 Lj0g3v0187649 Lj0g3v0188129 Lj0g3v0188149 Lj0g3v0188179 Lj0g3v0188609 Lj0g3v0188649 Lj0g3v0188689 Lj0g3v0188759 Lj0g3v0188829 Lj0g3v0189069 Lj0g3v0189169 Lj0g3v0189419 Lj0g3v0189469 Lj0g3v0189519 Lj0g3v0189529 Lj0g3v0189539 Lj0g3v0189569 Lj0g3v0189779 Lj0g3v0189839 Lj0g3v0189849 Lj0g3v0189969 Lj0g3v0190349 Lj0g3v0190589 Lj0g3v0190709
Lj0g3v0190759 Lj0g3v0190959 Lj0g3v0190979 Lj0g3v0191459 Lj0g3v0192099 Lj0g3v0192189 Lj0g3v0192259 Lj0g3v0192739 Lj0g3v0193089 Lj0g3v0193539 Lj0g3v0193549 Lj0g3v0193629 Lj0g3v0193639 Lj0g3v0193819 Lj0g3v0194189 Lj0g3v0194279 Lj0g3v0194349 Lj0g3v0194409 Lj0g3v0194469 Lj0g3v0194719 Lj0g3v0194779 Lj0g3v0195249 Lj0g3v0195829 Lj0g3v0195839 Lj0g3v0196249
Lj0g3v0196529 Lj0g3v0196539 Lj0g3v0196579 Lj0g3v0196599 Lj0g3v0196829 Lj0g3v0197379 Lj0g3v0197469 Lj0g3v0197479 Lj0g3v0197649 Lj0g3v0197729 Lj0g3v0198009 Lj0g3v0198019 Lj0g3v0198059 Lj0g3v0198089 Lj0g3v0198269 Lj0g3v0198429 Lj0g3v0198479 Lj0g3v0198559 Lj0g3v0198709 Lj0g3v0198879 Lj0g3v0199059 Lj0g3v0199359 Lj0g3v0199479 Lj0g3v0199509 Lj0g3v0199839
Lj0g3v0199889 Lj0g3v0199899 Lj0g3v0199959 Lj0g3v0200019 Lj0g3v0200219 Lj0g3v0200319 Lj0g3v0200349 Lj0g3v0200659 Lj0g3v0200869 Lj0g3v0200959 Lj0g3v0200989 Lj0g3v0201139 Lj0g3v0201419 Lj0g3v0201559 Lj0g3v0201569 Lj0g3v0201679 Lj0g3v0201749 Lj0g3v0202389 Lj0g3v0203209 Lj0g3v0203379 Lj0g3v0204419 Lj0g3v0205099 Lj0g3v0205409 Lj0g3v0205439 Lj0g3v0205549
Lj0g3v0205609 Lj0g3v0205619 Lj0g3v0205689 Lj0g3v0206159 Lj0g3v0206419 Lj0g3v0206819 Lj0g3v0207689 Lj0g3v0207699 Lj0g3v0208099 Lj0g3v0208179 Lj0g3v0208189 Lj0g3v0208419 Lj0g3v0208479 Lj0g3v0208639 Lj0g3v0208649 Lj0g3v0208719 Lj0g3v0209059 Lj0g3v0209259 Lj0g3v0209289 Lj0g3v0209469 Lj0g3v0209689 Lj0g3v0209769 Lj0g3v0210289 Lj0g3v0210439 Lj0g3v0210589
Lj0g3v0211169 Lj0g3v0212289 Lj0g3v0212299 Lj0g3v0212499 Lj0g3v0212609 Lj0g3v0212779 Lj0g3v0212819 Lj0g3v0212999 Lj0g3v0213089 Lj0g3v0213189 Lj0g3v0213239 Lj0g3v0214059 Lj0g3v0214579 Lj0g3v0214609 Lj0g3v0214689 Lj0g3v0214699 Lj0g3v0214879 Lj0g3v0215119 Lj0g3v0215359 Lj0g3v0215739 Lj0g3v0216079 Lj0g3v0216419 Lj0g3v0216479 Lj0g3v0216909 Lj0g3v0217169
Lj0g3v0217189 Lj0g3v0217299 Lj0g3v0217489 Lj0g3v0217509 Lj0g3v0217649 Lj0g3v0217739 Lj0g3v0217969 Lj0g3v0218669 Lj0g3v0218679 Lj0g3v0218729 Lj0g3v0219289 Lj0g3v0219309 Lj0g3v0219319 Lj0g3v0219329 Lj0g3v0219479 Lj0g3v0219559 Lj0g3v0219729 Lj0g3v0219749 Lj0g3v0219939 Lj0g3v0220059 Lj0g3v0220139 Lj0g3v0221029 Lj0g3v0221129 Lj0g3v0221169 Lj0g3v0221979
Lj0g3v0221989 Lj0g3v0222499 Lj0g3v0222579 Lj0g3v0222669 Lj0g3v0222679 Lj0g3v0222759 Lj0g3v0223069 Lj0g3v0223079 Lj0g3v0223699 Lj0g3v0223739 Lj0g3v0223919 Lj0g3v0224259 Lj0g3v0224409 Lj0g3v0224649 Lj0g3v0225559 Lj0g3v0225649 Lj0g3v0225769 Lj0g3v0225889 Lj0g3v0225909 Lj0g3v0225979 Lj0g3v0226279 Lj0g3v0226339 Lj0g3v0226399 Lj0g3v0226469 Lj0g3v0226569
Lj0g3v0226649 Lj0g3v0226869 Lj0g3v0227049 Lj0g3v0227079 Lj0g3v0227089 Lj0g3v0227099 Lj0g3v0227129 Lj0g3v0227579 Lj0g3v0227629 Lj0g3v0227969 Lj0g3v0228049 Lj0g3v0228309 Lj0g3v0228449 Lj0g3v0228469 Lj0g3v0228559 Lj0g3v0228809 Lj0g3v0229089 Lj0g3v0229149 Lj0g3v0229239 Lj0g3v0229289 Lj0g3v0229299 Lj0g3v0229909 Lj0g3v0229919 Lj0g3v0230059 Lj0g3v0230329
Lj0g3v0230659 Lj0g3v0231159 Lj0g3v0231169 Lj0g3v0231209 Lj0g3v0231339 Lj0g3v0231349 Lj0g3v0231369 Lj0g3v0231459 Lj0g3v0231519 Lj0g3v0231749 Lj0g3v0231829 Lj0g3v0231849 Lj0g3v0231899 Lj0g3v0231989 Lj0g3v0232459 Lj0g3v0234149 Lj0g3v0234399 Lj0g3v0234809 Lj0g3v0234929 Lj0g3v0234989 Lj0g3v0235079 Lj0g3v0235119 Lj0g3v0235149 Lj0g3v0235199 Lj0g3v0235339
Lj0g3v0235489 Lj0g3v0235569 Lj0g3v0235919 Lj0g3v0235999 Lj0g3v0236199 Lj0g3v0236259 Lj0g3v0236459 Lj0g3v0236489 Lj0g3v0236499 Lj0g3v0236599 Lj0g3v0236609 Lj0g3v0236719 Lj0g3v0236939 Lj0g3v0237069 Lj0g3v0237169 Lj0g3v0237179 Lj0g3v0237319 Lj0g3v0237369 Lj0g3v0237719 Lj0g3v0238029 Lj0g3v0238309 Lj0g3v0238339 Lj0g3v0238549 Lj0g3v0238839 Lj0g3v0238909
Lj0g3v0239179 Lj0g3v0239709 Lj0g3v0239889 Lj0g3v0239919 Lj0g3v0239969 Lj0g3v0240209 Lj0g3v0240509 Lj0g3v0240869 Lj0g3v0240959 Lj0g3v0241109 Lj0g3v0241169 Lj0g3v0241179 Lj0g3v0241189 Lj0g3v0241199 Lj0g3v0241229 Lj0g3v0241249 Lj0g3v0241269 Lj0g3v0241799 Lj0g3v0242539 Lj0g3v0242699 Lj0g3v0242779 Lj0g3v0242799 Lj0g3v0242839 Lj0g3v0243019 Lj0g3v0243029
Lj0g3v0243089 Lj0g3v0243119 Lj0g3v0243259 Lj0g3v0243329 Lj0g3v0243389 Lj0g3v0243399 Lj0g3v0243619 Lj0g3v0243669 Lj0g3v0243799 Lj0g3v0243879 Lj0g3v0244089 Lj0g3v0244099 Lj0g3v0244299 Lj0g3v0244989 Lj0g3v0245079 Lj0g3v0245139 Lj0g3v0245329 Lj0g3v0245389 Lj0g3v0245459 Lj0g3v0246269 Lj0g3v0246319 Lj0g3v0246879 Lj0g3v0246889 Lj0g3v0247349 Lj0g3v0247389
Lj0g3v0247489 Lj0g3v0247499 Lj0g3v0247549 Lj0g3v0247809 Lj0g3v0247899 Lj0g3v0247959 Lj0g3v0248239 Lj0g3v0248349 Lj0g3v0248609 Lj0g3v0248649 Lj0g3v0248669 Lj0g3v0248879 Lj0g3v0248999 Lj0g3v0249009 Lj0g3v0249069 Lj0g3v0249229 Lj0g3v0249289 Lj0g3v0249309 Lj0g3v0249319 Lj0g3v0249369 Lj0g3v0249419 Lj0g3v0249649 Lj0g3v0250069 Lj0g3v0250129 Lj0g3v0250139
Lj0g3v0250199 Lj0g3v0250379 Lj0g3v0250389 Lj0g3v0250829 Lj0g3v0250879 Lj0g3v0250889 Lj0g3v0251289 Lj0g3v0251299 Lj0g3v0252089 Lj0g3v0252319 Lj0g3v0252999 Lj0g3v0253759 Lj0g3v0253919 Lj0g3v0254079 Lj0g3v0254459 Lj0g3v0254929 Lj0g3v0254999 Lj0g3v0255199 Lj0g3v0255229 Lj0g3v0255339 Lj0g3v0255449 Lj0g3v0255649 Lj0g3v0255779 Lj0g3v0255849 Lj0g3v0256249
Lj0g3v0256679 Lj0g3v0257319 Lj0g3v0257379 Lj0g3v0257479 Lj0g3v0257659 Lj0g3v0257829 Lj0g3v0257839 Lj0g3v0258009 Lj0g3v0258019 Lj0g3v0258029 Lj0g3v0258049 Lj0g3v0258099 Lj0g3v0258449 Lj0g3v0258489 Lj0g3v0258779 Lj0g3v0258859 Lj0g3v0258929 Lj0g3v0259099 Lj0g3v0259359 Lj0g3v0259439 Lj0g3v0260369 Lj0g3v0260759 Lj0g3v0260769 Lj0g3v0260789 Lj0g3v0260809
Lj0g3v0260839 Lj0g3v0261329 Lj0g3v0261389 Lj0g3v0261439 Lj0g3v0261649 Lj0g3v0261809 Lj0g3v0261819 Lj0g3v0262079 Lj0g3v0262409 Lj0g3v0262679 Lj0g3v0262849 Lj0g3v0263039 Lj0g3v0263589 Lj0g3v0263649 Lj0g3v0263809 Lj0g3v0264019 Lj0g3v0264349 Lj0g3v0264959 Lj0g3v0265099 Lj0g3v0265229 Lj0g3v0265239 Lj0g3v0265329 Lj0g3v0265929 Lj0g3v0266329 Lj0g3v0266619
Lj0g3v0266649 Lj0g3v0266659 Lj0g3v0266699 Lj0g3v0267009 Lj0g3v0267039 Lj0g3v0267249 Lj0g3v0267259 Lj0g3v0267399 Lj0g3v0268169 Lj0g3v0268679 Lj0g3v0268749 Lj0g3v0268779 Lj0g3v0268909 Lj0g3v0268939 Lj0g3v0269089 Lj0g3v0269349 Lj0g3v0269379 Lj0g3v0270189 Lj0g3v0270709 Lj0g3v0271319 Lj0g3v0271329 Lj0g3v0272039 Lj0g3v0272639 Lj0g3v0272849 Lj0g3v0272859
Lj0g3v0272959 Lj0g3v0273499 Lj0g3v0273759 Lj0g3v0273959 Lj0g3v0274089 Lj0g3v0274119 Lj0g3v0274299 Lj0g3v0274579 Lj0g3v0274799 Lj0g3v0275079 Lj0g3v0275089 Lj0g3v0275159 Lj0g3v0275199 Lj0g3v0275239 Lj0g3v0275269 Lj0g3v0275339 Lj0g3v0275349 Lj0g3v0275589 Lj0g3v0275719 Lj0g3v0275729 Lj0g3v0275909 Lj0g3v0276039 Lj0g3v0276349 Lj0g3v0276359 Lj0g3v0277039
Lj0g3v0277139 Lj0g3v0277159 Lj0g3v0277399 Lj0g3v0277589 Lj0g3v0277919 Lj0g3v0277939 Lj0g3v0278109 Lj0g3v0278419 Lj0g3v0278459 Lj0g3v0278599 Lj0g3v0278609 Lj0g3v0278629 Lj0g3v0278659 Lj0g3v0278669 Lj0g3v0278839 Lj0g3v0278849 Lj0g3v0278889 Lj0g3v0278899 Lj0g3v0279039 Lj0g3v0279309 Lj0g3v0279389 Lj0g3v0279469 Lj0g3v0279499 Lj0g3v0279559 Lj0g3v0279869
Lj0g3v0280699 Lj0g3v0280989 Lj0g3v0281109 Lj0g3v0281119 Lj0g3v0281289 Lj0g3v0281489 Lj0g3v0281959 Lj0g3v0282079 Lj0g3v0282109 Lj0g3v0282419 Lj0g3v0283149 Lj0g3v0283259 Lj0g3v0283499 Lj0g3v0283689 Lj0g3v0284179 Lj0g3v0284189 Lj0g3v0284199 Lj0g3v0284209 Lj0g3v0284619 Lj0g3v0284789 Lj0g3v0285269 Lj0g3v0285489 Lj0g3v0285719 Lj0g3v0285729 Lj0g3v0286199
Lj0g3v0286479 Lj0g3v0286529 Lj0g3v0286539 Lj0g3v0286689 Lj0g3v0287719 Lj0g3v0287909 Lj0g3v0287939 Lj0g3v0288129 Lj0g3v0288449 Lj0g3v0288469 Lj1g3v0037750 Lj1g3v0037780 Lj1g3v0037790 Lj1g3v0037800 Lj1g3v0050940 Lj1g3v0050950 Lj1g3v0050960 Lj1g3v0051000 Lj1g3v0052290 Lj1g3v0052310 Lj1g3v0052440 Lj1g3v0052510 Lj1g3v0054690 Lj1g3v0084930 Lj1g3v0094970
Lj1g3v0094980 Lj1g3v0095010 Lj1g3v0095020 Lj1g3v0095040 Lj1g3v0095050 Lj1g3v0095070 Lj1g3v0095080 Lj1g3v0095090 Lj1g3v0095100 Lj1g3v0095150 Lj1g3v0112590 Lj1g3v0112640 Lj1g3v0112910 Lj1g3v0112950 Lj1g3v0116390 Lj1g3v0116410 Lj1g3v0128840 Lj1g3v0128890 Lj1g3v0129580 Lj1g3v0129600 Lj1g3v0130050 Lj1g3v0131280 Lj1g3v0177810 Lj1g3v0179940 Lj1g3v0244400
Lj1g3v0244460 Lj1g3v0244470 Lj1g3v0244500 Lj1g3v0244510 Lj1g3v0244560 Lj1g3v0244580 Lj1g3v0244670 Lj1g3v0244680 Lj1g3v0244710 Lj1g3v0244730 Lj1g3v0246810 Lj1g3v0250080 Lj1g3v0261250 Lj1g3v0261830 Lj1g3v0268500 Lj1g3v0268540 Lj1g3v0268550 Lj1g3v0269000 Lj1g3v0270190 Lj1g3v0270200 Lj1g3v0270560 Lj1g3v0271570 Lj1g3v0292630 Lj1g3v0317980 Lj1g3v0318040
Lj1g3v0318070 Lj1g3v0318420 Lj1g3v0318430 Lj1g3v0318620 Lj1g3v0318630 Lj1g3v0318670 Lj1g3v0318710 Lj1g3v0318840 Lj1g3v0329880 Lj1g3v0330920 Lj1g3v0330940 Lj1g3v0362060 Lj1g3v0385410 Lj1g3v0385420 Lj1g3v0385530 Lj1g3v0385580 Lj1g3v0395860 Lj1g3v0409010 Lj1g3v0410090 Lj1g3v0410100 Lj1g3v0411320 Lj1g3v0411370 Lj1g3v0411380 Lj1g3v0411390 Lj1g3v0411400
Lj1g3v0411410 Lj1g3v0411420 Lj1g3v0411430 Lj1g3v0411440 Lj1g3v0411480 Lj1g3v0414780 Lj1g3v0414820 Lj1g3v0415040 Lj1g3v0415320 Lj1g3v0415740 Lj1g3v0415780 Lj1g3v0415790 Lj1g3v0415800 Lj1g3v0416100 Lj1g3v0416200 Lj1g3v0416410 Lj1g3v0426430 Lj1g3v0450070 Lj1g3v0450090 Lj1g3v0450140 Lj1g3v0450180 Lj1g3v0450190 Lj1g3v0465560 Lj1g3v0465590 Lj1g3v0465600
Lj1g3v0488920 Lj1g3v0491040 Lj1g3v0524400 Lj1g3v0525440 Lj1g3v0526490 Lj1g3v0526510 Lj1g3v0526530 Lj1g3v0569170 Lj1g3v0569360 Lj1g3v0579430 Lj1g3v0579460 Lj1g3v0579490 Lj1g3v0579500 Lj1g3v0591050 Lj1g3v0592070 Lj1g3v0592080 Lj1g3v0592090 Lj1g3v0592110 Lj1g3v0593130 Lj1g3v0593730 Lj1g3v0604800 Lj1g3v0606250 Lj1g3v0606300 Lj1g3v0606370 Lj1g3v0626400
Lj1g3v0627420 Lj1g3v0627550 Lj1g3v0627560 Lj1g3v0640810 Lj1g3v0672120 Lj1g3v0672200 Lj1g3v0672340 Lj1g3v0682850.5 Lj1g3v0705200 Lj1g3v0705230 Lj1g3v0705340 Lj1g3v0705430 Lj1g3v0705440 Lj1g3v0725850 Lj1g3v0725860 Lj1g3v0764280 Lj1g3v0775800 Lj1g3v0785990 Lj1g3v0786130 Lj1g3v0786170 Lj1g3v0809690 Lj1g3v0809820 Lj1g3v0811870 Lj1g3v0811900 Lj1g3v0841440
Lj1g3v0841450 Lj1g3v0841460 Lj1g3v0841530 Lj1g3v0841540 Lj1g3v0841620 Lj1g3v0861760 Lj1g3v0874210 Lj1g3v0898900 Lj1g3v0913050 Lj1g3v0913250 Lj1g3v0948640 Lj1g3v0984110 Lj1g3v0984240 Lj1g3v0984620 Lj1g3v1008890 Lj1g3v1008900 Lj1g3v1036320 Lj1g3v1039390 Lj1g3v1077850 Lj1g3v1079170 Lj1g3v1079740 Lj1g3v1091120 Lj1g3v1091130 Lj1g3v1091160 Lj1g3v1091170
Lj1g3v1091230 Lj1g3v1091270 Lj1g3v1092570 Lj1g3v1092680 Lj1g3v1147530 Lj1g3v1182020 Lj1g3v1182040 Lj1g3v1182050 Lj1g3v1183380 Lj1g3v1183560 Lj1g3v1183570 Lj1g3v1183580 Lj1g3v1207800 Lj1g3v1220260 Lj1g3v1222420 Lj1g3v1222430 Lj1g3v1222440 Lj1g3v1222480 Lj1g3v1222570 Lj1g3v1243790 Lj1g3v1276990 Lj1g3v1288020 Lj1g3v1289280 Lj1g3v1290410 Lj1g3v1290440
Lj1g3v1290520 Lj1g3v1300570 Lj1g3v1301650 Lj1g3v1316860 Lj1g3v1317010 Lj1g3v1318150 Lj1g3v1318350 Lj1g3v1353680 Lj1g3v1356820 Lj1g3v1357880 Lj1g3v1358990.2 Lj1g3v1362050 Lj1g3v1363190 Lj1g3v1376650 Lj1g3v1376660 Lj1g3v1378730 Lj1g3v1380880 Lj1g3v1385150 Lj1g3v1385160 Lj1g3v1385380 Lj1g3v1386560 Lj1g3v1386870 Lj1g3v1386890 Lj1g3v1386900 Lj1g3v1387020.2
Lj1g3v1442460 Lj1g3v1480640 Lj1g3v1498450 Lj1g3v1503600 Lj1g3v1513770 Lj1g3v1525880 Lj1g3v1525940 Lj1g3v1526180 Lj1g3v1526310 Lj1g3v1526320 Lj1g3v1527340 Lj1g3v1527400 Lj1g3v1527520 Lj1g3v1527600 Lj1g3v1548810 Lj1g3v1548820 Lj1g3v1582560 Lj1g3v1582570 Lj1g3v1596880 Lj1g3v1637530 Lj1g3v1638690 Lj1g3v1638740 Lj1g3v1648850 Lj1g3v1649060 Lj1g3v1666490
Lj1g3v1698910 Lj1g3v1698920 Lj1g3v1708950 Lj1g3v1720030 Lj1g3v1720120 Lj1g3v1720190 Lj1g3v1785490 Lj1g3v1785500 Lj1g3v1785680 Lj1g3v1785690 Lj1g3v1785700 Lj1g3v1785880 Lj1g3v1785980 Lj1g3v1786300 Lj1g3v1787420 Lj1g3v1787740 Lj1g3v1787750 Lj1g3v1787780 Lj1g3v1787910 Lj1g3v1787940 Lj1g3v1787950 Lj1g3v1787990 Lj1g3v1788100 Lj1g3v1788250 Lj1g3v1788260
Lj1g3v1788270 Lj1g3v1788360 Lj1g3v1798520 Lj1g3v1798540 Lj1g3v1815530 Lj1g3v1816560 Lj1g3v1820960 Lj1g3v1842270 Lj1g3v1854330 Lj1g3v1857400 Lj1g3v1931360 Lj1g3v1932840 Lj1g3v1943880 Lj1g3v1943910 Lj1g3v1955060 Lj1g3v1955070 Lj1g3v1965100 Lj1g3v2011900 Lj1g3v2035070 Lj1g3v2035100 Lj1g3v2035320 Lj1g3v2036400 Lj1g3v2036620 Lj1g3v2036630 Lj1g3v2036640
Lj1g3v2038840 Lj1g3v2063280 Lj1g3v2065450 Lj1g3v2067660 Lj1g3v2068720 Lj1g3v2068830 Lj1g3v2071040 Lj1g3v2082100 Lj1g3v2096020 Lj1g3v2096030 Lj1g3v2096040 Lj1g3v2096050 Lj1g3v2096120 Lj1g3v2096200 Lj1g3v2096230 Lj1g3v2099350 Lj1g3v2100360 Lj1g3v2110440 Lj1g3v2114710 Lj1g3v2114720 Lj1g3v2124880 Lj1g3v2124890 Lj1g3v2125940 Lj1g3v2127260 Lj1g3v2140790
Lj1g3v2141050 Lj1g3v2153450 Lj1g3v2156570 Lj1g3v2157640 Lj1g3v2157650 Lj1g3v2173060 Lj1g3v2173070 Lj1g3v2250560 Lj1g3v2253650 Lj1g3v2254720 Lj1g3v2264950 Lj1g3v2267170 Lj1g3v2267200 Lj1g3v2267230 Lj1g3v2268330 Lj1g3v2292800 Lj1g3v2296290 Lj1g3v2296300 Lj1g3v2296390 Lj1g3v2298630 Lj1g3v2313110 Lj1g3v2315340 Lj1g3v2326680 Lj1g3v2372360 Lj1g3v2372400
Lj1g3v2373520 Lj1g3v2373530 Lj1g3v2373540 Lj1g3v2419710 Lj1g3v2431860 Lj1g3v2446020 Lj1g3v2446030 Lj1g3v2447060 Lj1g3v2471280 Lj1g3v2512630 Lj1g3v2512710 Lj1g3v2533780 Lj1g3v2534920 Lj1g3v2534940 Lj1g3v2536130 Lj1g3v2536190 Lj1g3v2557410 Lj1g3v2559460 Lj1g3v2580720 Lj1g3v2580730 Lj1g3v2580740 Lj1g3v2580760 Lj1g3v2581000 Lj1g3v2581020 Lj1g3v2581030
Lj1g3v2581040 Lj1g3v2582190 Lj1g3v2582280 Lj1g3v2582350 Lj1g3v2585780 Lj1g3v2595930 Lj1g3v2597970 Lj1g3v2610290 Lj1g3v2611460 Lj1g3v2611490 Lj1g3v2611550 Lj1g3v2611620 Lj1g3v2611670 Lj1g3v2623750 Lj1g3v2624820 Lj1g3v2626220 Lj1g3v2626250 Lj1g3v2627530 Lj1g3v2631950 Lj1g3v2634050 Lj1g3v2659310 Lj1g3v2682510 Lj1g3v2682540 Lj1g3v2692700 Lj1g3v2724940
Lj1g3v2726040 Lj1g3v2776590 Lj1g3v2806680 Lj1g3v2807980 Lj1g3v2808020 Lj1g3v2809410 Lj1g3v2811590 Lj1g3v2822810 Lj1g3v2822820 Lj1g3v2823890 Lj1g3v2838120 Lj1g3v2838140 Lj1g3v2839200 Lj1g3v2898500 Lj1g3v2909550 Lj1g3v2924190 Lj1g3v2925250 Lj1g3v2938560 Lj1g3v2938570 Lj1g3v2938590 Lj1g3v2940660 Lj1g3v2941870 Lj1g3v2941920 Lj1g3v2941930 Lj1g3v2941970
Lj1g3v2941980 Lj1g3v2953550 Lj1g3v2953740 Lj1g3v2983440 Lj1g3v2994510 Lj1g3v2994520 Lj1g3v2994560 Lj1g3v3021090 Lj1g3v3021180 Lj1g3v3022330 Lj1g3v3023530 Lj1g3v3023540 Lj1g3v3023560 Lj1g3v3023570 Lj1g3v3023880 Lj1g3v3024050 Lj1g3v3024060 Lj1g3v3024070 Lj1g3v3041540 Lj1g3v3078350 Lj1g3v3078360 Lj1g3v3089440 Lj1g3v3102650 Lj1g3v3105120 Lj1g3v3116340
Lj1g3v3116550 Lj1g3v3172180 Lj1g3v3172190 Lj1g3v3182360 Lj1g3v3182370 Lj1g3v3206740 Lj1g3v3231340 Lj1g3v3231370.3 Lj1g3v3232380 Lj1g3v3244590 Lj1g3v3317330 Lj1g3v3328620 Lj1g3v3328830 Lj1g3v3329130 Lj1g3v3329150 Lj1g3v3329160 Lj1g3v3329280 Lj1g3v3329300 Lj1g3v3329330 Lj1g3v3329340 Lj1g3v3329350 Lj1g3v3329390 Lj1g3v3329470 Lj1g3v3329580 Lj1g3v3329710
Lj1g3v3330240 Lj1g3v3330310 Lj1g3v3330330 Lj1g3v3330340 Lj1g3v3358730 Lj1g3v3358840 Lj1g3v3369930 Lj1g3v3381230 Lj1g3v3381420 Lj1g3v3382520 Lj1g3v3384750 Lj1g3v3390100 Lj1g3v3404330 Lj1g3v3404510 Lj1g3v3407640 Lj1g3v3417770 Lj1g3v3418780 Lj1g3v3438830 Lj1g3v3441330 Lj1g3v3441340 Lj1g3v3445310 Lj1g3v3445320 Lj1g3v3458480 Lj1g3v3458580 Lj1g3v3458590
Lj1g3v3458600 Lj1g3v3462890 Lj1g3v3462900 Lj1g3v3464960 Lj1g3v3466020 Lj1g3v3466100 Lj1g3v3556870 Lj1g3v3580340 Lj1g3v3580420 Lj1g3v3580640 Lj1g3v3591750 Lj1g3v3594940 Lj1g3v3597120 Lj1g3v3597130 Lj1g3v3597270 Lj1g3v3608320 Lj1g3v3608400 Lj1g3v3608460 Lj1g3v3609560 Lj1g3v3631660 Lj1g3v3631770 Lj1g3v3646400 Lj1g3v3648630 Lj1g3v3648790 Lj1g3v3690010
Lj1g3v3690310 Lj1g3v3704850 Lj1g3v3704930 Lj1g3v3704970 Lj1g3v3704980 Lj1g3v3704990 Lj1g3v3705000 Lj1g3v3705020 Lj1g3v3716340 Lj1g3v3716350 Lj1g3v3750620 Lj1g3v3768350 Lj1g3v3833570 Lj1g3v3833740 Lj1g3v3833980 Lj1g3v3834200 Lj1g3v3834220 Lj1g3v3834230 Lj1g3v3835820 Lj1g3v3835830 Lj1g3v3846980 Lj1g3v3847170 Lj1g3v3847180 Lj1g3v3847280 Lj1g3v3847320
Lj1g3v3858550 Lj1g3v3891790 Lj1g3v3891820 Lj1g3v3892270 Lj1g3v3892280 Lj1g3v3892350 Lj1g3v3892360 Lj1g3v3892370 Lj1g3v3902490 Lj1g3v3902510 Lj1g3v3902690 Lj1g3v3902870 Lj1g3v3904370 Lj1g3v3904380 Lj1g3v3904390 Lj1g3v3904430 Lj1g3v3907770 Lj1g3v3932460 Lj1g3v3943550 Lj1g3v3943590 Lj1g3v3944830 Lj1g3v3944870 Lj1g3v3948160 Lj1g3v3948190 Lj1g3v3964540
Lj1g3v3964600 Lj1g3v3964740 Lj1g3v3975190 Lj1g3v3975640 Lj1g3v3975650 Lj1g3v3975660 Lj1g3v3975670 Lj1g3v3975920 Lj1g3v3976130 Lj1g3v3977140 Lj1g3v3979380 Lj1g3v3979390 Lj1g3v4012900 Lj1g3v4012930 Lj1g3v4014000 Lj1g3v4024040 Lj1g3v4058470 Lj1g3v4058480 Lj1g3v4069370 Lj1g3v4079420 Lj1g3v4081830 Lj1g3v4082030 Lj1g3v4093300 Lj1g3v4093310 Lj1g3v4106960
Lj1g3v4154920 Lj1g3v4154930 Lj1g3v4156000 Lj1g3v4181240 Lj1g3v4205490 Lj1g3v4225560 Lj1g3v4226740 Lj1g3v4226840 Lj1g3v4237990 Lj1g3v4263380 Lj1g3v4276570 Lj1g3v4287650 Lj1g3v4288760 Lj1g3v4303230 Lj1g3v4317490 Lj1g3v4317500 Lj1g3v4317610 Lj1g3v4327740 Lj1g3v4328800 Lj1g3v4404340 Lj1g3v4404400 Lj1g3v4419680 Lj1g3v4419690 Lj1g3v4420040 Lj1g3v4431070
Lj1g3v4433160 Lj1g3v4433200 Lj1g3v4434350 Lj1g3v4435400.2 Lj1g3v4435420 Lj1g3v4435500 Lj1g3v4435510 Lj1g3v4446730 Lj1g3v4446740 Lj1g3v4446780 Lj1g3v4447090 Lj1g3v4449200 Lj1g3v4451550 Lj1g3v4457750 Lj1g3v4483390 Lj1g3v4483750 Lj1g3v4483760 Lj1g3v4483910 Lj1g3v4484100 Lj1g3v4484120 Lj1g3v4484130 Lj1g3v4484140 Lj1g3v4485300 Lj1g3v4485320 Lj1g3v4515510
Lj1g3v4515640 Lj1g3v4515750 Lj1g3v4515760 Lj1g3v4515770 Lj1g3v4516030 Lj1g3v4516040 Lj1g3v4528390 Lj1g3v4528400 Lj1g3v4528460 Lj1g3v4528490 Lj1g3v4528540 Lj1g3v4565000 Lj1g3v4565030 Lj1g3v4565040 Lj1g3v4565050 Lj1g3v4565060 Lj1g3v4565080 Lj1g3v4578400 Lj1g3v4578440 Lj1g3v4578470 Lj1g3v4578520 Lj1g3v4578560 Lj1g3v4578640 Lj1g3v4578650 Lj1g3v4578880
